MapMan bin: Enzyme classification > EC_3 hydrolases > EC_3.2 glycosylase
Species: Fragaria vesca
Database: MapMan bin assignment (PLAZA 5.0)
Identifier: 50.3.2
Parent bin: Enzyme classification > EC_3 hydrolases

Genes assigned to this bin (186):
FvH4_4g30150 FvH4_7g28480 FvH4_7g00214 FvH4_1g09050 FvH4_4g30310 FvH4_3g39500 FvH4_3g05490 FvH4_2g18190 FvH4_3g26960 FvH4_7g22480 FvH4_1g08530 FvH4_6g50960 FvH4_3g00190 FvH4_7g23290 FvH4_6g32320 FvH4_3g28390 FvH4_7g15040 FvH4_3g23410 FvH4_1g21851 FvH4_4g29790 FvH4_1g28352 FvH4_3g05400 FvH4_6g41430 FvH4_2g26150 FvH4_6g41360
FvH4_7g22494 FvH4_7g05220 FvH4_1g26220 FvH4_5g07811 FvH4_2g02350 FvH4_6g24680 FvH4_1g21850 FvH4_3g30940 FvH4_7g23220 FvH4_4g29750 FvH4_5g07832 FvH4_3g26961 FvH4_3g12401 FvH4_6g54280 FvH4_2g16950 FvH4_3g43500 FvH4_1g17490 FvH4_7g26550 FvH4_3g23740 FvH4_1g12500 FvH4_5g23000 FvH4_6g54272 FvH4_3g42830 FvH4_4g32840 FvH4_3g01611
FvH4_1g01321 FvH4_2g39880 FvH4_1g02990 FvH4_3g23420 FvH4_4g26180 FvH4_2g40880 FvH4_5g06210 FvH4_1g00270 FvH4_5g17090 FvH4_1g21842 FvH4_6g30200 FvH4_5g16360 FvH4_5g24150 FvH4_7g32100 FvH4_2g12370 FvH4_5g09421 FvH4_6g52380 FvH4_2g26010 FvH4_6g19271 FvH4_2g29242 FvH4_4g13870 FvH4_6g41380 FvH4_1g22990 FvH4_6g43060 FvH4_1g26930
FvH4_3g11270 FvH4_4g29811 FvH4_3g36150 FvH4_4g28770 FvH4_7g19580 FvH4_2g18200 FvH4_1g26650 FvH4_6g34462 FvH4_7g25770 FvH4_6g48250 FvH4_5g04440 FvH4_1g01383 FvH4_6g25680 FvH4_4g18930 FvH4_1g00260 FvH4_7g00250 FvH4_2g00020 FvH4_4g34120 FvH4_3g28370 FvH4_7g00212 FvH4_3g26540 FvH4_6g53030 FvH4_5g25740 FvH4_3g43510 FvH4_4g13120
FvH4_6g24640 FvH4_1g09660 FvH4_4g07180 FvH4_1g28000 FvH4_1g03310 FvH4_6g37370 FvH4_4g05940 FvH4_7g00270 FvH4_4g10962 FvH4_6g08130 FvH4_6g41740 FvH4_6g53000 FvH4_6g35100 FvH4_7g23880 FvH4_1g01420 FvH4_2g18182 FvH4_7g19570 FvH4_4g11940 FvH4_4g19500 FvH4_7g05180 FvH4_7g16200 FvH4_7g04480 FvH4_3g38160 FvH4_2g30580 FvH4_4g07190
FvH4_1g01382 FvH4_1g11600 FvH4_1g26811 FvH4_1g00290 FvH4_3g11610 FvH4_6g43670 FvH4_6g29810 FvH4_6g19950 FvH4_4g20990 FvH4_6g25590 FvH4_3g43503 FvH4_7g28490 FvH4_1g24350 FvH4_2g08690 FvH4_5g07160 FvH4_4g29820 FvH4_1g02040 FvH4_5g03040 FvH4_1g06440 FvH4_1g01362 FvH4_7g03000 FvH4_1g02070 FvH4_5g11520 FvH4_2g20980 FvH4_6g37200
FvH4_2g29270 FvH4_1g05390 FvH4_1g11550 FvH4_5g11340 FvH4_5g09420 FvH4_3g43490 FvH4_3g43501 FvH4_6g22970 FvH4_3g11611 FvH4_4g37361 FvH4_3g16670 FvH4_3g43520 FvH4_3g43504 FvH4_3g21512 FvH4_6g37201 FvH4_4g18750 FvH4_1g23760 FvH4_6g08400 FvH4_3g01620 FvH4_2g24670 FvH4_6g33601 FvH4_3g41700 FvH4_2g38600 FvH4_3g24930 FvH4_1g22980
FvH4_6g05900 FvH4_1g01350 FvH4_1g12491 FvH4_5g07831 FvH4_6g42190 FvH4_4g34270 FvH4_3g43502 FvH4_1g22630 FvH4_4g00080 FvH4_7g02910 FvH4_1g29780
